# Secondary metabolism > betaines > glycinebetaine biosynthesis

Organism: Durio zibethinus
Source: MapMan bin assignment (PLAZA 5.0)

Secondary metabolism > betaines > glycinebetaine biosynthesis > choline monooxygenase (1):
Duzib170G0180

Secondary metabolism > betaines > glycinebetaine biosynthesis > betaine-aldehyde dehydrogenase (3):
Duzib068G0738, Duzib068G1286, Duzib205G0810

Identifier: 9.3.1
Parent bin: Secondary metabolism > betaines
Child terms with annotated genes: Secondary metabolism > betaines > glycinebetaine biosynthesis > choline monooxygenase (1); Secondary metabolism > betaines > glycinebetaine biosynthesis > betaine-aldehyde dehydrogenase (3)
